A KEGG organism pathway
Organism: Dechloromonas sp. HYN0024 (Prokaryotes > Bacteria > Betaproteobacteria > Dechloromonas)
Genes are placed on KEGG's reference pathway by orthology. The organism may not use every step.

## Reaction sequence 1 (genes listed for only part of it)
(1) GTP => 2,5-Diamino-6-(5-phospho-D-ribosylamino)pyrimidin-4(3H)-one. GTP + 4 H2O <=> Formate + 2,5-Diamino-6-(5-phospho-D-ribosylamino)pyrimidin-4(3H)-one + 2 Orthophosphate (R00425, EC 3.5.4.25). Catalysed by 3,4-dihydroxy 2-butanone 4-phosphate synthase / GTP cyclohydrolase II: ribB (HYN24_13790).
(2) 2,5-Diamino-6-(5-phospho-D-ribosylamino)pyrimidin-4(3H)-one => 5-Amino-6-(5'-phosphoribosylamino)uracil. 2,5-Diamino-6-(5-phospho-D-ribosylamino)pyrimidin-4(3H)-one + H2O <=> 5-Amino-6-(5'-phosphoribosylamino)uracil + Ammonia (R03459, EC 3.5.4.26). Catalysed by diaminohydroxyphosphoribosylaminopyrimidine deaminase / 5-amino-6-(5-phosphoribosylamino)uracil reductase: ribD (HYN24_02600).
(3) 5-Amino-6-(5'-phosphoribosylamino)uracil => 5-Amino-6-(5'-phospho-D-ribitylamino)uracil. 5-Amino-6-(5'-phospho-D-ribitylamino)uracil + NADP+ <=> 5-Amino-6-(5'-phosphoribosylamino)uracil + NADPH + H+ (R03458, EC 1.1.1.193). Catalysed by diaminohydroxyphosphoribosylaminopyrimidine deaminase / 5-amino-6-(5-phosphoribosylamino)uracil reductase: ribD.
(4) 5-Amino-6-(5'-phospho-D-ribitylamino)uracil => 5-Amino-6-(1-D-ribitylamino)uracil. Reaction R07280. No gene is listed for this step.
(5) New starting compound: D-Ribulose 5-phosphate => L-3,4-Dihydroxybutan-2-one 4-phosphate. D-Ribulose 5-phosphate <=> L-3,4-Dihydroxybutan-2-one 4-phosphate + Formate (R07281, EC 4.1.99.12). Catalysed by 3,4-dihydroxy 2-butanone 4-phosphate synthase / GTP cyclohydrolase II: ribB.
(6) 5-Amino-6-(1-D-ribitylamino)uracil + L-3,4-Dihydroxybutan-2-one 4-phosphate => 6,7-Dimethyl-8-(D-ribityl)lumazine. 5-Amino-6-(1-D-ribitylamino)uracil + L-3,4-Dihydroxybutan-2-one 4-phosphate <=> 6,7-Dimethyl-8-(D-ribityl)lumazine + 2 H2O + Orthophosphate (R04457, EC 2.5.1.78). Catalysed by 6,7-dimethyl-8-ribityllumazine synthase: HYN24_13795.
(7) 6,7-Dimethyl-8-(D-ribityl)lumazine => Riboflavin. 2 6,7-Dimethyl-8-(D-ribityl)lumazine <=> Riboflavin + 5-Amino-6-(1-D-ribitylamino)uracil (R00066, EC 2.5.1.9). Catalysed by riboflavin synthase: HYN24_15220.
(8) Riboflavin => FMN. ATP + Riboflavin <=> ADP + FMN (R00549, EC 2.7.1.26). Catalysed by riboflavin kinase / FMN adenylyltransferase: HYN24_04840.
(9) FMN => FAD. ATP + FMN <=> Diphosphate + FAD (R00161, EC 2.7.7.2). Catalysed by riboflavin kinase / FMN adenylyltransferase: HYN24_04840.

## Further reactions
* Reduced FMN => Dimethylbenzimidazole. Reduced FMN + Oxygen <=> Dimethylbenzimidazole + D-Erythrose 4-phosphate + H2O (R09083, EC 1.13.11.79). Catalysed by 5,6-dimethylbenzimidazole synthase: bluB (HYN24_00735).
* Dimethylallyl phosphate + Reduced FMN => Prenylated FMNH2. Dimethylallyl phosphate + Reduced FMN <=> Prenylated FMNH2 + Orthophosphate (R11225, EC 2.5.1.129). Catalysed by flavin prenyltransferase: HYN24_00410.
* Dimethylallyl diphosphate => Dimethylallyl phosphate. Dimethylallyl diphosphate + H2O <=> Dimethylallyl phosphate + Orthophosphate (R12896, EC 3.6.1.-). Catalysed by ADP-ribose diphosphatase: HYN24_11120.

This pathway is Riboflavin metabolism - Dechloromonas sp. HYN0024.
KEGG pathway dey00740
Class: Metabolism > Metabolism of cofactors and vitamins
